D-Glutamine and D-glutamate metabolism in unclassified RF39 Mollicutes (metagenomic species pangenome msp_1304)
Subsystem of Gut microbiome atlas model msp_1304, a genome-scale metabolic model of unclassified RF39 Mollicutes (metagenomic species pangenome msp_1304). It holds 3 reactions.
The model file names no subsystems; reactions are grouped by the subsystem or pathway that their identifiers have in BiGG, VMH, KEGG or MetaCyc, so a group may be only a fragment of its pathway.

reaction | equation | compartment | EC | gene rule | PMID
rxn00193: L-Glutamate racemase | L-Glutamate ⇌ D-Glutamate | cytosol | 5.1.1.3 | - | -
rxn02008: UDP-N-acetylmuramoyl-L-alanine:D-glutamate ligase(ADP-forming) | ATP + D-Glutamate + UDP-N-acetylmuramoyl-L-alanine → ADP + Phosphate + H+ + UDP-N-acetylmuramoyl-L-alanyl-D-glutamate | cytosol | 6.3.2.9 | - | -
rxn02286: UDP-N-acetylmuramate:L-alanine ligase (ADP-forming) | ATP + L-Alanine + UDP-MurNAc → ADP + Phosphate + H+ + UDP-N-acetylmuramoyl-L-alanine | cytosol | 6.3.2.8 | - | -